MapMan bin: Coenzyme metabolism > tetrapyrrol biosynthesis > 5-aminolevulinic acid formation > glutamate-1-semialdehyde-2,1-aminomutase
Species: Oryza sativa Kitaake
Database: MapMan bin assignment (PLAZA 5.0)
Identifier: 7.12.1.4
Parent bin: Coenzyme metabolism > tetrapyrrol biosynthesis > 5-aminolevulinic acid formation

Genes assigned to this bin (1):
- OsKitaake08g225800
